L-valine biosynthesis in Aureimonas fodinaquatilis

Class: Amino-acid biosynthesis. Proteins placed by automatic annotation (unreviewed entries).

Sub-pathway: L-valine from pyruvate
Step 1 of 4: acetolactate synthase (EC 2.2.1.6). Genes: FPY71_03830 (A0A5B0E219), ilvN (FPY71_03835, A0A5B0E299)
  2 pyruvate + H(+) = (2S)-2-acetolactate + CO2 [RHEA:25249]
Step 2 of 4: ketol-acid reductoisomerase (NADP(+)) (EC 1.1.1.86); ketol-acid reductoisomerase [NAD(P)(+)] (EC 1.1.1.383). Genes: ilvC (FPY71_03860, A0A5B0E3C0)
  (2R)-2,3-dihydroxy-3-methylbutanoate + NADP(+) = (2S)-2-acetolactate + NADPH + H(+) [RHEA:22068]
  (2R,3R)-2,3-dihydroxy-3-methylpentanoate + NADP(+) = (S)-2-ethyl-2-hydroxy-3-oxobutanoate + NADPH + H(+) [RHEA:13493]
Step 3 of 4: dihydroxy-acid dehydratase (EC 4.2.1.9). Genes: ilvD (FPY71_08980, A0A5B0DYI9)
  (2R,3R)-2,3-dihydroxy-3-methylpentanoate = (S)-3-methyl-2-oxopentanoate + H2O [RHEA:27694]
  (2R)-2,3-dihydroxy-3-methylbutanoate = 3-methyl-2-oxobutanoate + H2O [RHEA:24809]
Step 4 of 4: branched-chain-amino-acid transaminase (EC 2.6.1.42). Genes: ilvE (FPY71_01245, A0A5B0DZB8)
  L-isoleucine + 2-oxoglutarate = (S)-3-methyl-2-oxopentanoate + L-glutamate [RHEA:24801]
  L-valine + 2-oxoglutarate = 3-methyl-2-oxobutanoate + L-glutamate [RHEA:24813]
  L-leucine + 2-oxoglutarate = 4-methyl-2-oxopentanoate + L-glutamate [RHEA:18321]
